Pathway: Base excision repair - Aequorivita ciconiae
KEGG pathway aev03410
Organism: Aequorivita ciconiae (Prokaryotes > Bacteria > Bacteroidota > Aequorivita)
Derived from the reference map by orthology, which does not show that the pathway is active here.
Class: Genetic Information Processing > Replication and repair

[Genes]
EI546_04115: endonuclease III [K10773; EC 3.2.2.-, 4.2.99.18]
EI546_04035: uracil-DNA glycosylase [K03648; EC 3.2.2.27]
mutY (EI546_11920): A/G-specific adenine glycosylase [K03575; EC 3.2.2.31]
EI546_02690: DNA-3-methyladenine glycosylase [K03652; EC 3.2.2.21]
EI546_13700: Fpg/Nei family DNA glycosylase [K10563; EC 3.2.2.23, 4.2.99.18]
EI546_09060: DNA-3-methyladenine glycosylase I [K01246; EC 3.2.2.20]
xth (EI546_04875): exodeoxyribonuclease III [K01142; EC 3.1.11.2]
xth (EI546_12010): exodeoxyribonuclease III [K01142; EC 3.1.11.2]
polA (EI546_12790): DNA polymerase I [K02335; EC 2.7.7.7]
recJ (EI546_11675): single-stranded-DNA-specific exonuclease RecJ [K07462; EC 3.1.-.-]
ligA (EI546_02450): NAD-dependent DNA ligase LigA [K01972; EC 6.5.1.2]
